AGORA2 Paeniclostridium sordellii R32462, a genome-scale metabolic model of Paeniclostridium sordellii R32462: subsystems with one or two reactions
Reactions are grouped by the subsystem they have in other AGORA2 strains.

Benzoate degradation
- Coenzyme A + 3-Oxoadipyl-CoA => Acetyl-CoA + Succinyl-CoA in the cytoplasm. 3-oxoadipyl-CoA thiolase (EC 2.3.1.174), no gene assigned.

Tyrosine metabolism
- 5-Carboxy-2-oxohept-3-enedioate + proton => 2-Hydroxyhepta-2-4-dienedioate + Carbon dioxide in the cytoplasm. 5 carboxy 2 oxohept 3 enedioate decarboxylation (EC 4.1.1.68), encoded by Paeniclostridium_sordellii_R32462__.RAST.CDS.1250.
- 2-Oxoglutarate + L-tyrosine <=> 3-(4-hydroxyphenyl)pyruvate + L-glutamate in the cytoplasm. Tyrosine Transaminase (EC 2.6.1.1, 2.6.1.5, 2.6.1.57, 2.6.1.9), encoded by Paeniclostridium_sordellii_R32462__.RAST.CDS.3249 or Paeniclostridium_sordellii_R32462__.RAST.CDS.299 or Paeniclostridium_sordellii_R32462__.RAST.CDS.613 or Paeniclostridium_sordellii_R32462__.RAST.CDS.116 or Paeniclostridium_sordellii_R32462__.RAST.CDS.1954 or Paeniclostridium_sordellii_R32462__.RAST.CDS.2278 or Paeniclostridium_sordellii_R32462__.RAST.CDS.2656 or Paeniclostridium_sordellii_R32462__.RAST.CDS.2206 or Paeniclostridium_sordellii_R32462__.RAST.CDS.2411 or Paeniclostridium_sordellii_R32462__.RAST.CDS.2411.

Pentose and glucuronate interconversions
- L-arabinitol + Nicotinamide adenine dinucleotide phosphate <=> L-arabinose + proton + Nicotinamide adenine dinucleotide phosphate - reduced in the cytoplasm. L-arabinitol:NADP oxidoreductase (EC 1.1.1.21), encoded by Paeniclostridium_sordellii_R32462__.RAST.CDS.2101 or Paeniclostridium_sordellii_R32462__.RAST.CDS.1571.

Tryptophan metabolism
- 2 Acetyl-CoA <=> Acetoacetyl-CoA + Coenzyme A in the cytoplasm. Acetyl Coenzyme A C-Acetyltransferase (EC 2.3.1.9), no gene assigned.
- Water + L-tryptophan => Indole + Ammonium + Pyruvate in the cytoplasm. Tryptophanase (L-tryptophan) irreversible, encoded by Paeniclostridium_sordellii_R32462__.RAST.CDS.1902.

Fatty acid oxidation
- acyl carrier protein + Acetyl-CoA <=> Acetyl-ACP + Coenzyme A in the cytoplasm. Acetyl Coenzyme A Acp Transacylase (EC 2.3.1.38), encoded by Paeniclostridium_sordellii_R32462__.RAST.CDS.2483 and Paeniclostridium_sordellii_R32462__.RAST.CDS.2488.
- acyl carrier protein + Malonyl-CoA <=> Coenzyme A + Malonyl-[acyl-carrier protein] in the cytoplasm. Malonyl Coenzyme A-Acp Transacylase (EC 2.3.1.85), encoded by Paeniclostridium_sordellii_R32462__.RAST.CDS.2486.

Glutathione metabolism
- L-cysteinylglycine + Water => L-cysteine + Glycine in the cytoplasm. Alanyl Aminopeptidase (Cys-Gly) (EC 3.4.11.1, 3.4.11.2, 3.4.11.23, 3.4.13.-, 3.4.13.18), encoded by Paeniclostridium_sordellii_R32462__.RAST.CDS.1465 or Paeniclostridium_sordellii_R32462__.RAST.CDS.42 or Paeniclostridium_sordellii_R32462__.RAST.CDS.1998 or Paeniclostridium_sordellii_R32462__.RAST.CDS.2435 or Paeniclostridium_sordellii_R32462__.RAST.CDS.585 or Paeniclostridium_sordellii_R32462__.RAST.CDS.2911 or Paeniclostridium_sordellii_R32462__.RAST.CDS.875.
- L-cysteinylglycine + L-glutamate => Reduced glutathione + Water in the cytoplasm. Gamma-glutamyltransferase (EC 2.3.2.2), no gene assigned.

Others
- NG,NG-Dimethyl-L-arginine + Water <=> L-citrulline + Dimethylamine in the cytoplasm. NG,NG-Dimethyl-L-arginine dimethylamidohydrolase (EC 3.5.3.18), encoded by Paeniclostridium_sordellii_R32462__.RAST.CDS.943.
- Water + Peptide-L-methionine + Oxidized thioredoxin <=> Peptide-L-methionine (R)-S-oxide + Reduced thioredoxin in the cytoplasm. Peptide-methionine thioredoxin-disulfide S-oxidoreductase, encoded by Paeniclostridium_sordellii_R32462__.RAST.CDS.3019.

Sulfur metabolism
- 3 Oxidized ferredoxin + 3 Water + Hydrogen sulfide <=> 3 Reduced ferredoxin + 2 proton + Sulfite in the cytoplasm. Sulfite reductase (ferredoxin) (EC 1.8.7.1), encoded by Paeniclostridium_sordellii_R32462__.RAST.CDS.502.
- proton + Nicotinamide adenine dinucleotide phosphate - reduced + Oxidized thioredoxin <=> Nicotinamide adenine dinucleotide phosphate + Reduced thioredoxin in the cytoplasm. Thioredoxin reductase (EC 1.8.1.9), encoded by Paeniclostridium_sordellii_R32462__.RAST.CDS.2383 or Paeniclostridium_sordellii_R32462__.RAST.CDS.2252 or Paeniclostridium_sordellii_R32462__.RAST.CDS.221.

tRNA Charging
- L-Glutamyl-tRNA(Glu) + proton + Nicotinamide adenine dinucleotide phosphate - reduced => L-Glutamate 1-semialdehyde + Nicotinamide adenine dinucleotide phosphate + tRNA (Glu) in the cytoplasm. glutamyl-tRNA reductase (EC 1.2.1.70), encoded by Paeniclostridium_sordellii_R32462__.RAST.CDS.7.
- ATP + L-glutamate + tRNA (Glu) => AMP + L-Glutamyl-tRNA(Glu) + Diphosphate in the cytoplasm. Glutamyl-tRNA synthetase (EC 6.1.1.17), encoded by Paeniclostridium_sordellii_R32462__.RAST.CDS.3396.

Tetrahydrobiopterin metabolism
- GTP + Water => 7,8-dihydroneopterin 3-triphosphate(4-) + Formate + proton in the cytoplasm. GTP Cyclohydrolase I (EC 3.5.4.16), encoded by Paeniclostridium_sordellii_R32462__.RAST.CDS.1387.

Miscellaneous
- Carbon dioxide + Water <=> proton + Bicarbonate in the cytoplasm. Carboxylic Acid Dissociation (EC 4.2.1.1), encoded by Paeniclostridium_sordellii_R32462__.RAST.CDS.3027.

Naphthalene degradation
- 2-Methylnaphthalene + Fumarate => Naphthyl-2-methyl-succinic acid in the cytoplasm. Spore photoproduct lyase (EC 4.1.99.-), encoded by Paeniclostridium_sordellii_R32462__.RAST.CDS.1638.

Unassigned
- proton + Oxaloacetate => Carbon dioxide + Pyruvate in the cytoplasm. Oxaloacetate Decarboxylase (EC 1.1.1.38, 1.1.1.40, 4.1.1.-, 4.1.1.3), encoded by Paeniclostridium_sordellii_R32462__.RAST.CDS.211 or Paeniclostridium_sordellii_R32462__.RAST.CDS.214 or Paeniclostridium_sordellii_R32462__.RAST.CDS.1432.

Oxidative phosphorylation
- Water + Diphosphate => proton + 2 hydrogenphosphate in the cytoplasm. Inorganic Diphosphatase (EC 3.6.1.1), encoded by Paeniclostridium_sordellii_R32462__.RAST.CDS.2847.

Lipoate metabolism
- ATP + Lipoate <=> lipoyl-AMP(1-) + Diphosphate in the cytoplasm. RE1944 (EC 2.3.1.65), encoded by Paeniclostridium_sordellii_R32462__.RAST.CDS.2937.

Biosynthesis of siderophore group nonribosomal peptides
- Isochorismate => Pyruvate + Salicylic acid, o-Hydroxybenzoic acid in the cytoplasm. Isochorismate pyruvate-lyase (salicylate-forming) (EC 4.1.99.-), encoded by Paeniclostridium_sordellii_R32462__.RAST.CDS.1638.

Selenoamino acid metabolism
- ATP + Water + Selenide => AMP + hydrogenphosphate + Selenophosphate in the cytoplasm. Selenophosphate Synthase (EC 2.7.9.3), encoded by Paeniclostridium_sordellii_R32462__.RAST.CDS.2149.

ROS detoxification
- 2 proton + 2 superoxide => Hydrogen peroxide + O2 in the cytoplasm. Superoxide Dismutase (EC 1.15.1.1), encoded by Paeniclostridium_sordellii_R32462__.RAST.CDS.418 or Paeniclostridium_sordellii_R32462__.RAST.CDS.450.
- Hydrogen peroxide + Reduced thioredoxin => 2 Water + Oxidized thioredoxin in the cytoplasm. hydrogen peroxide reductase (thioredoxin) (EC 1.11.1.7), encoded by Paeniclostridium_sordellii_R32462__.RAST.CDS.220 or Paeniclostridium_sordellii_R32462__.RAST.CDS.2382 or Paeniclostridium_sordellii_R32462__.RAST.CDS.2251.